A KEGG organism pathway
Organism: Roseinatronobacter bogoriensis subsp. barguzinensis (Prokaryotes > Bacteria > Alphaproteobacteria > Roseinatronobacter)
Genes are placed on KEGG's reference pathway by orthology. The organism may not use every step.

Interactions and regulation (reference wiring, genes placed by orthology)
- Key: -> activation, -| inhibition, => induced expression, =| repressed expression, --- binding, -+- dissociation, ..> indirect effect, -/- lost interaction, ... state change.
- BG454_00480 [acrA] --- BG454_00485 [acrB]
- the complex of BG454_00480 [acrA] + BG454_00485 [acrB] --- BG454_13315 [tolC]
- BG454_12825 [lpxA] -> KDO2-lipid A

Genes
- BG454_16975: hypothetical protein [K06079]
- BG454_10530: N-acetylmuramoyl-L-alanine amidase [K01448; EC 3.5.1.28]
- BG454_08650: serine protease [K04771; EC 3.4.21.107]
- BG454_00480: efflux RND transporter periplasmic adaptor subunit [K03585]
- BG454_00485: multidrug efflux protein [K18138]
- BG454_13315: transporter [K12340]
- BG454_12825: acyl-ACP--UDP-N-acetylglucosamine O-acyltransferase [K00677; EC 2.3.1.129]

The pathway described above: Cationic antimicrobial peptide (CAMP) resistance - Roseinatronobacter bogoriensis subsp. barguzinensis
KEGG pathway rbg01503
Class: Human Diseases > Drug resistance: antimicrobial

Cationic antimicrobial peptides (CAMPs) play an important role in host defense against microbial infection and are key components of the innate immune response. These are found among all classes of life ranging from prokaryotes to humans. In addition to the natural peptides, thousands of synthetic variants have been produced. CAMPs weaken the integrity of the bacterial inner and outer membranes and subsequently kill bacterial cells. On the other hand, bacteria have developed a number of mechanisms against CAMPs. These resistance mechanisms include decreased affinity to CAMPs by substitution of anionic cell surface constituents with cationic molecules; biosynthesis and crosslinking of cell envelope components; external trapping mechanisms that bind or neutralize the CAMPs by direct secretion of proteins, or the release of CAMPs binding molecules from the host cell surface; membrane efflux pumps; and production of peptidases.
